MapMan bin: Carbohydrate metabolism > sucrose metabolism > biosynthesis > cytosolic phosphoglucose isomerase
Species: Cenchrus purpureus
Database: MapMan bin assignment (PLAZA 5.0)
Identifier: 3.1.2.4
Parent bin: Carbohydrate metabolism > sucrose metabolism > biosynthesis

Genes assigned to this bin (2):
- GWHGAORA019821
- GWHGAORA050744
